# Cobalamin transport and metabolism - Reichenbachiella agarivorans
KEGG pathway rek04980
Organism: Reichenbachiella agarivorans (Prokaryotes > Bacteria > Bacteroidota > Reichenbachiella)
Projected from a reference pathway through KEGG orthologs, so not all of it need apply to this organism.
Class: Organismal Systems > Digestive system

[Interactions and regulation (reference wiring, genes placed by orthology)]
* N6H18_10595 [MMAB] activates Cob(II)alamin by binding.
* Cobamide coenzyme activates scpA.
* Cobamide coenzyme binds meaB.
* meaB binds scpA.

[Genes]
* N6H18_10595: cob(I)yrinic acid a,c-diamide adenosyltransferase [K00798; EC 2.5.1.17]
* meaB (N6H18_11835): methylmalonyl Co-A mutase-associated GTPase MeaB [K07588; EC 3.6.5.-]
* scpA (N6H18_17750): methylmalonyl-CoA mutase [K01847; EC 5.4.99.2]
* metH (N6H18_16080): methionine synthase [K00548; EC 2.1.1.13]
